One subsystem of Gut microbiome atlas model msp_0335, a genome-scale metabolic model of unclassified Alistipes (metagenomic species pangenome msp_0335): 5 reactions.
The model file names no subsystems; reactions are grouped by the subsystem or pathway that their identifiers have in BiGG, VMH, KEGG or MetaCyc, so a group may be only a fragment of its pathway.

reaction | equation | compartment | EC | gene rule | PMID
myo-Inositol 4-phosphate phosphahydrolase | H2O + Inositol 4-phosphate → Phosphate + H+ + L-Inositol | cytosol | 3.1.3.25 | - | -
2,4,6/3,5-Pentahydroxycyclohexanone hydro-lyase | 2-Inosose → H2O + DKDI | cytosol | 4.2.1.44 | - | -
1-Phosphatidyl-D-myo-inositol inositolphosphohydrolase | H2O + 1-Phosphatidyl-myo-inositol → Inositol 1-phosphate + 1,2-Diacyl-sn-glycerol | cytosol | 3.1.4.3, 4.6.1.13 | - | -
myo-Inositol 1-phosphate phosphahydrolase | H2O + Inositol 1-phosphate → Phosphate + H+ + L-Inositol | cytosol | 3.1.3.25 | - | -
ATP:1-Phosphatidyl-1D-myo-inositol 4-phosphotransferase | ATP + 1-Phosphatidyl-myo-inositol → ADP + Phosphatidylinositol 4-phosphate | cytosol | 2.7.1.67 | - | -

Subsystem: Inositol phosphate metabolism